A KEGG organism pathway
Organism: Candidatus Campylobacter infans (Prokaryotes > Bacteria > Campylobacterota > Campylobacter)
Genes are placed on KEGG's reference pathway by orthology. The organism may not use every step.

## Reaction sequence 1
1) D-Fructose 6-phosphate => D-Glucosamine 6-phosphate. L-Glutamine + D-Fructose 6-phosphate <=> L-Glutamate + D-Glucosamine 6-phosphate (R00768, EC 2.6.1.16). Catalysed by glutamine---fructose-6-phosphate transaminase (isomerizing): glmS (CINF_0465).
2) D-Glucosamine 6-phosphate <=> alpha-D-Glucosamine 1-phosphate. alpha-D-Glucosamine 1-phosphate <=> D-Glucosamine 6-phosphate (R02060, EC 5.4.2.10). Catalysed by phosphoglucosamine mutase: glmM (CINF_0348).
3) alpha-D-Glucosamine 1-phosphate => N-Acetyl-alpha-D-glucosamine 1-phosphate. Acetyl-CoA + alpha-D-Glucosamine 1-phosphate <=> CoA + N-Acetyl-alpha-D-glucosamine 1-phosphate (R05332, EC 2.3.1.157). Catalysed by bifunctional UDP-N-acetylglucosamine pyrophosphorylase / glucosamine-1-phosphate N-acetyltransferase: glmU (CINF_0961).
4) N-Acetyl-alpha-D-glucosamine 1-phosphate => UDP-N-acetyl-alpha-D-glucosamine. UTP + N-Acetyl-alpha-D-glucosamine 1-phosphate <=> Diphosphate + UDP-N-acetyl-alpha-D-glucosamine (R00416, EC 2.7.7.23). Catalysed by bifunctional UDP-N-acetylglucosamine pyrophosphorylase / glucosamine-1-phosphate N-acetyltransferase: glmU.
5) UDP-N-acetyl-alpha-D-glucosamine => UDP-N-acetyl-3-(1-carboxyvinyl)-D-glucosamine. Phosphoenolpyruvate + UDP-N-acetyl-alpha-D-glucosamine <=> UDP-N-acetyl-3-(1-carboxyvinyl)-D-glucosamine + Orthophosphate (R00660, EC 2.5.1.7). Catalysed by UDP-N-acetylglucosamine 1-carboxyvinyltransferase: murA (CINF_0802).
6) UDP-N-acetyl-3-(1-carboxyvinyl)-D-glucosamine => UDP-N-acetylmuramate. UDP-N-acetylmuramate + NAD+ <=> UDP-N-acetyl-3-(1-carboxyvinyl)-D-glucosamine + NADH + H+ (R03191, EC 1.3.1.98). Catalysed by UDP-N-acetylmuramate dehydrogenase: murB (CINF_1103). Alternatively: UDP-N-acetylmuramate + NADP+ <=> UDP-N-acetyl-3-(1-carboxyvinyl)-D-glucosamine + NADPH + H+ (R03192, EC 1.3.1.98). Catalysed by UDP-N-acetylmuramate dehydrogenase: murB.

## Reaction sequence 2
1) UDP-glucose => UDP-glucuronate. UDP-glucose + H2O + 2 NAD+ <=> UDP-glucuronate + 2 NADH + 2 H+ (R00286, EC 1.1.1.22). Catalysed by UDPglucose 6-dehydrogenase: CINF_0317.
2) UDP-glucuronate <=> UDP-D-galacturonate (R01385, EC 5.1.3.6). Catalysed by UDP-glucuronate 4-epimerase: CINF_0133.

## Reaction sequence 3 (genes listed for only part of it)
1) alpha-D-Glucose => alpha-D-Glucose 6-phosphate. Reaction R01786 or R02189. No gene is listed for this step.
2) alpha-D-Glucose 6-phosphate <=> D-Glucose 1-phosphate. D-Glucose 1-phosphate <=> alpha-D-Glucose 6-phosphate (R00959, EC 5.4.2.2). Catalysed by phosphomannomutase / phosphoglucomutase: CINF_0158.
3) D-Glucose 1-phosphate <=> UDP-glucose. UTP + D-Glucose 1-phosphate <=> Diphosphate + UDP-glucose (R00289, EC 2.7.7.9). Catalysed by UTP--glucose-1-phosphate uridylyltransferase: galU (CINF_0090).

## Reaction sequence 4 (genes listed for only part of it)
1) D-Mannose => D-Mannose 6-phosphate. Reaction R01326. No gene is listed for this step.
2) D-Mannose 6-phosphate <=> D-Mannose 1-phosphate (R01818, EC 5.4.2.8). Catalysed by phosphomannomutase / phosphoglucomutase: CINF_0158.
3) D-Mannose 1-phosphate <=> GDP-mannose. GTP + D-Mannose 1-phosphate <=> Diphosphate + GDP-mannose (R00885, EC 2.7.7.13). Catalysed by mannose-1-phosphate guanylyltransferase: CINF_0192.

## Further reactions
- UDP-glucose <=> UDP-alpha-D-galactose (R00291, EC 5.1.3.2). Catalysed by UDP-glucose 4-epimerase: gne (CINF_0316).
- alpha-D-Glucose 6-phosphate <=> beta-D-Fructose 6-phosphate (R02740, EC 5.3.1.9). Catalysed by glucose-6-phosphate isomerase: pgi (CINF_0055).
- alpha-D-Glucose 6-phosphate <=> D-Fructose 6-phosphate (R13199, EC 5.3.1.9). Catalysed by glucose-6-phosphate isomerase: pgi.
- D-Glucose 1-phosphate <=> CDP-glucose. CTP + D-Glucose 1-phosphate <=> Diphosphate + CDP-glucose (R00956, EC 2.7.7.33). Catalysed by glucose-1-phosphate cytidylyltransferase: CINF_0713.

## Compounds on the reference map, across all species
UDP-glucose; D-Glucose; UDP-N-acetyl-alpha-D-glucosamine; UDP-alpha-D-galactose; D-Fructose 6-phosphate; D-Fructose; GDP-mannose; D-Glucose 1-phosphate; CMP-N-acetylneuraminate; N-Acetyl-D-glucosamine; D-Mannose; UDP-glucuronate; D-Xylose; UDP-D-xylose; D-Glucuronate; UDP-N-acetyl-D-galactosamine; D-Arabinose; L-Arabinose; alpha-D-Glucose; N-Acetylneuraminate; D-Mannose 6-phosphate; GDP-L-fucose; D-Glucosamine; D-Galacturonate; D-Glucosamine 6-phosphate; N-Acetyl-D-glucosamine 6-phosphate; GDP-glucose; alpha-D-Galactose 1-phosphate; Chitin; ADP-glucose; CDP-glucose; UDP-D-galacturonate; D-Mannose 1-phosphate; N-Acetyl-D-mannosamine; alpha-D-Glucose 6-phosphate; Pectin; Chitosan; UDP-L-arabinose; GDP-D-mannuronate; alpha-D-Galactose; Ferricytochrome b5; Ferrocytochrome b5; L-Fucose; UDP-N-acetylmuramate; N-Acetyl-D-galactosamine; UDP-N-acetyl-D-mannosamine; CDP-4-dehydro-6-deoxy-D-glucose; GDP-4-dehydro-6-deoxy-D-mannose; UDP-apiose; Chitobiose; CDP-abequose; UDP-L-rhamnose; GDP-L-galactose; 1,4-beta-D-Xylan; Arabinan; N-Acetylmuramate; GDP-6-deoxy-D-talose; L-Fucose 1-phosphate; GDP-6-deoxy-D-mannose; N-Glycoloyl-neuraminate; CDP-3,6-dideoxy-D-glucose; CDP-3,6-dideoxy-D-mannose; CMP-N-glycoloylneuraminate; UDP-alpha-D-galactofuranose; beta-L-Arabinose 1-phosphate; 1-Phospho-alpha-D-galacturonate; UDP-4-dehydro-6-deoxy-D-glucose; N-Acetyl-D-mannosamine 6-phosphate; CDP-4-dehydro-3,6-dideoxy-D-glucose; N-Acetyl-alpha-D-glucosamine 1-phosphate; UDP-N-acetyl-2-amino-2-deoxy-D-glucuronate; UDP-2-acetamido-4-dehydro-2,6-dideoxyglucose; UDP-2-acetamido-4-amino-2,4,6-trideoxy-alpha-D-glucose; UDP-N-acetyl-3-(1-carboxyvinyl)-D-glucosamine; D-Glucuronate 1-phosphate; D-Glucosaminide; alpha-D-Glucosamine 1-phosphate; UDP-N-acetyl-D-mannosaminouronate; N-Acetylneuraminate 9-phosphate; D-Galactosamine 6-phosphate; UDP-6-sulfoquinovose; UDP-N-acetyl-D-galactosaminuronic acid; GDP-L-gulose; UDP-L-Ara4N; UDP-L-Ara4FN; UDP-L-Ara4O; Undecaprenyl phosphate alpha-L-Ara4FN; Undecaprenyl phosphate alpha-L-Ara4N; alpha-D-Arabinopyranose 1-phosphate; N-Acetylmuramic acid 6-phosphate; GDP-D-arabinopyranose; CDP-4-dehydro-3,6-dideoxy-D-glucose epimer; CDP-ascarylose; UDP-4-keto-rhamnose; N-Acetyl-alpha-D-galactosamine 1-phosphate; UDP-L-arabinofuranose; UDP-2,3-diacetamido-2,3-dideoxy-alpha-D-glucuronate; UDP-2,3-diacetamido-2,3-dideoxy-alpha-D-mannuronate; 1,6-Anhydro-N-acetyl-beta-muramate; UDP-2-acetamido-2,6-dideoxy-beta-L-arabino-hexos-4-ulose; UDP-4-amino-4,6-dideoxy-N-acetyl-beta-L-altrosamine; UDP-2,4-bis(acetamido)-2,4,6-trideoxy-beta-L-altropyranose; 2,4-Bis(acetamido)-2,4,6-trideoxy-beta-L-altropyranose; Pseudaminic acid; CMP-pseudaminic acid; UDP-N,N'-diacetylbacillosamine; UDP-2-acetamido-3-amino-2,3-dideoxy-alpha-D-glucuronate; UDP-2-acetamido-2-deoxy-alpha-D-ribo-hex-3-uluronate; N,N'-Diacetyllegionaminate; CMP-N,N'-diacetyllegionaminate; 2,4-Diacetamido-2,4,6-trideoxy-D-mannopyranose; GDP-4-amino-4,6-dideoxy-alpha-D-mannose; GDP-4-acetamido-4,6-dideoxy-alpha-D-mannose; 3-Deoxy-D-glycero-D-galacto-non-2-ulopyranosonate; N-Acetylmuramic acid alpha-1-phosphate; 3-Deoxy-D-glycero-D-galacto-non-2-ulopyranosonate 9-phosphate; CMP-3-deoxy-D-glycero-D-galacto-non-2-ulopyranosonate; alpha-D-Galactosamine 1-phosphate

Name of this pathway: Amino sugar and nucleotide sugar metabolism - Candidatus Campylobacter infans
KEGG pathway cinf00520
Class: Metabolism > Carbohydrate metabolism

## Modules complete in this genome
- UDP-GlcNAc biosynthesis, prokaryotes, Fru-6P => UDP-GlcNAc (M00909)
- UDP-MurNAc biosynthesis, Fru-6P => UDP-MurNAc (M00995)
- UDP-GlcA/GalA biosynthesis, UDP-Glc => UDP-GlcA => UDP-GalA (M00999)

## Related pathways
- Glycolysis / Gluconeogenesis; Pentose and glucuronate interconversions; Fructose and mannose metabolism; Galactose metabolism; Ascorbate and aldarate metabolism; Starch and sucrose metabolism; Lipopolysaccharide biosynthesis; Peptidoglycan biosynthesis
